Glycerophospholipid metabolism in Secundilactobacillus pentosiphilus
Subsystem of Lactobacillus sp. IWT25 strain IWT25 (Tjmoutinho/Lactobacillus), a genome-scale metabolic model of Secundilactobacillus pentosiphilus. It holds 8 reactions and 6 genes.
The model file names no subsystems; reactions are grouped by the subsystem or pathway that their identifiers have in BiGG, VMH, KEGG or MetaCyc, so a group may be only a fragment of its pathway.

1. sn-Glycero-3-phosphocholine glycerophosphohydrolase (rxn00758_c), EC 3.1.4.2, 3.1.4.46
   H2O + Glycerophosphocholine => H+ + Glycerol-3-phosphate + Choline  (cytosol)
   Genes: 1714682_._3_._peg_._1419

2. sn-Glycerol-3-phosphate:NADP+ 2-oxidoreductase (rxn00612_c), EC 1.1.1.94
   NADP + Glycerol-3-phosphate <=> NADPH + H+ + Glycerone-phosphate  (cytosol)
   Genes: 1714682_._3_._peg_._2142 or 1714682_._3_._peg_._2142

3. sn-Glycerol-3-phosphate:NAD+ 2-oxidoreductase (rxn00611_c), EC 1.1.1.8, 1.1.1.94
   NAD + Glycerol-3-phosphate <=> NADH + H+ + Glycerone-phosphate  (cytosol)
   Genes: 1714682_._3_._peg_._2142 or 1714682_._3_._peg_._2142

4. sn-Glycero-3-phosphoethanolamine glycerophosphohydrolase (rxn01073_c), EC 3.1.4.2, 3.1.4.46
   H2O + Glycerophosphoethanolamine <=> H+ + Glycerol-3-phosphate + Aminoethanol  (cytosol)
   Genes: 1714682_._3_._peg_._1419

5. CTP:sn-glycerol-3-phosphate cytidylyltransferase (rxn00621_c), EC 2.7.7.39
   CTP + Glycerol-3-phosphate <=> PPi + CDPglycerol  (cytosol)
   Genes: 1714682_._3_._peg_._518

6. ethanolamine ammonia-lyase (acetaldehyde-forming) (rxn00539_c), EC 4.3.1.7
   Aminoethanol <=> NH3 + Acetaldehyde  (cytosol)
   Genes: 1714682_._3_._peg_._1905

7. ATP:choline phosphotransferase (rxn00751_c), EC 2.7.1.32
   ATP + Choline <=> ADP + H+ + Phosphocholine  (cytosol)
   Genes: 1714682_._3_._peg_._824

8. CTP:ethanolamine-phosphate cytidylyltransferase (rxn01479_c), EC 2.7.7.14
   CTP + Phosphoethanolamine <=> PPi + CDPethanolamine  (cytosol)
   Genes: 1714682_._3_._peg_._1116